Organism: Arabidopsis lyrata
Source: PlantRegMap
Method: promoter scan with the factor's binding motif, no further support

Genes with the motif in their promoter (1507):
311313, 311471, 311482, 311790, 311843, 311964, 312271, 312580, 312599, 312763, 312882, 312915, 313049, 313543, 313572, 313639, 313993, 314093, 314132, 314163, 314421, 314605, 314657, 314706, 314745,
314877, 314878, 315023, 315925, 316331, 316612, 316805, 316819, 317013, 317083, 317466, 317521, 317739, 317768, 317898, 318449, 318717, 318885, 319024, 319176, 319541, 319567, 320206, 320270, 320744,
320761, 321151, 321237, 321477, 322019, 322272, 322277, 322367, 322480, 322499, 322516, 322676, 322696, 323005, 323091, 323168, 323209, 323331, 323586, 323669, 323672, 323685, 323710, 323833, 324032,
324433, 324460, 324508, 324780, 324794, 325146, 325255, 325603, 325654, 326521, 326528, 326904, 326979, 326988, 327206, 327611, 327685, 328078, 328325, 328326, 328336, 328525, 328652, 329048, 329352,
329577, 330113, 330218, 330601, 330612, 330893, 330947, 331131, 331183, 331394, 331550, 331707, 332024, 332172, 332265, 332565, 332733, 332756, 333044, 333053, 333169, 333237, 333309, 333392, 333566,
333701, 333922, 333980, 334007, 334309, 334363, 334366, 334563, 334804, 334850, 335029, 335233, 335256, 335341, 335524, 335550, 336206, 336209, 336756, 336806, 337039, 337067, 337098, 337343, 337393,
337635, 337783, 337885, 338073, 338397, 338567, 338633, 338750, 338769, 339044, 339406, 339433, 339747, 339748, 339915, 340294, 341076, 341204, 341444, 341755, 341959, 342129, 342182, 342398, 342698,
342718, 342719, 342720, 342721, 342752, 342844, 343134, 343146, 343169, 343571, 343837, 344113, 344210, 344395, 344577, 344590, 344955, 345055, 345328, 345622, 345735, 346618, 347008, 347129, 347425,
347431, 347510, 347965, 348107, 348779, 349295, 349470, 349471, 349604, 349774, 349833, 350216, 350625, 350903, 350938, 351375, 351449, 351540, 351886, 352092, 352151, 352174, 352538, 353102, 353278,
353562, 353659, 354188, 354569, 355259, 355262, 355506, 355724, 355774, 356106, 356397, 356399, 356527, 356572, 356728, 356893, 357025, 357611, 357626, 357817, 358053, 358227, 358290, 358300, 358545,
358754, 358997, 359313, 359594, 359596, 359639, 359646, 359733, 470079, 470090, 470153, 470202, 470213, 470259, 470335, 470364, 470418, 470561, 470629, 470704, 470729, 470736, 470745, 470774, 470924,
471047, 471106, 471138, 471300, 471301, 471306, 471310, 471475, 471685, 471687, 471894, 471917, 471936, 471977, 471979, 471993, 472079, 472127, 472130, 472150, 472180, 472233, 472236, 472490, 472549,
472580, 472587, 472658, 472690, 472752, 472771, 472990, 473098, 473107, 473228, 473311, 473408, 473486, 473564, 473645, 473665, 473742, 473787, 473850, 473867, 473876, 473886, 473996, 474012, 474162,
474203, 474215, 474241, 474268, 474271, 474427, 474546, 474562, 474585, 474663, 474687, 474774, 474777, 474829, 474857, 474889, 475086, 475088, 475091, 475102, 475282, 475341, 475499, 475721, 475737,
475772, 475803, 475814, 475826, 475950, 476004, 476006, 476128, 476197, 476279, 476307, 476315, 476435, 476461, 476577, 476614, 476701, 476812, 476818, 476843, 476900, 476935, 476958, 477069, 477114,
477298, 477335, 477351, 477411, 477452, 477496, 477588, 477744, 477747, 477863, 477864, 477952, 478161, 478197, 478205, 478254, 478277, 478395, 478401, 478449, 478465, 478516, 478579, 478636, 478737,
478787, 478942, 478948, 478970, 478971, 479052, 479138, 479266, 479367, 479518, 479592, 479641, 479732, 479759, 479762, 479772, 479810, 479925, 479938, 479958, 479971, 479972, 479998, 480093, 480108,
480132, 480308, 480348, 480432, 480498, 480572, 480711, 480755, 480853, 480954, 480956, 481060, 481108, 481204, 481209, 481262, 481294, 481407, 481458, 481721, 481757, 481759, 481807, 481856, 481903,
481927, 482130, 482164, 482244, 482492, 482494, 482613, 482642, 482644, 482670, 482682, 482761, 482768, 483028, 483156, 483429, 483497, 483580, 483606, 483623, 483684, 483761, 483764, 483772, 483786,
483934, 484055, 484092, 484112, 484149, 484188, 484298, 484328, 484387, 484411, 484442, 484754, 484769, 484805, 484897, 484900, 484955, 484968, 484989, 485009, 485059, 485125, 485127, 485206, 485209,
485217, 485221, 485314, 485385, 485452, 485482, 485670, 485781, 485811, 486048, 486123, 486171, 486213, 486264, 486428, 486521, 486522, 486559, 486587, 486610, 486728, 486769, 486774, 486783, 486784,
486898, 486909, 487046, 487165, 487250, 487251, 487274, 487347, 487444, 487481, 487534, 487721, 487791, 487923, 488135, 488185, 488242, 488313, 488480, 488489, 488501, 488575, 488658, 488687, 488728,
488766, 488786, 488819, 489028, 489029, 489124, 489241, 489315, 489488, 489663, 489762, 489787, 489806, 489822, 489947, 489982, 489995, 490075, 490142, 490205, 490246, 490272, 490284, 490389, 490398,
490420, 490476, 490588, 490642, 490643, 490697, 490730, 490739, 490755, 490815, 490852, 490934, 490970, 491060, 491116, 491124, 491167, 491173, 491342, 491720, 491780, 491811, 491956, 491985, 492045,
492151, 492153, 492252, 492258, 492485, 492521, 492664, 492692, 492693, 492776, 492779, 492815, 492863, 492869, 492923, 492998, 493126, 493139, 493314, 493354, 493412, 493415, 493487, 493583, 493658,
493763, 493828, 493953, 493967, 493991, 494165, 494333, 494505, 494572, 494579, 494807, 494813, 494821, 494823, 494855, 495147, 495199, 495214, 495306, 495572, 495663, 495760, 495829, 495834, 495988,
496047, 496052, 496148, 496221, 496246, 496290, 496480, 496512, 496513, 496620, 496643, 496790, 496844, 496872, 496910, 496932, 496959, 497165, 497246, 497263, 497273, 497275, 497408, 497422, 497456,
497488, 887358, 887404, 887565, 887593, 887597, 887640, 887669, 887679, 887721, 887724, 887811, 887889, 887901, 887923, 887959, 888335, 888801, 888825, 888976, 889070, 889243, 889656, 889838, 889956,
890236, 890303, 890387, 890578, 890697, 891016, 891028, 891076, 891098, 891181, 891237, 891370, 891390, 891461, 891563, 891600, 891841, 891933, 892013, 892173, 892225, 892283, 892421, 892425, 892760,
892856, 893002, 893082, 893746, 893755, 894054, 894063, 894141, 894335, 894491, 895016, 895265, 895312, 895396, 895406, 895411, 895426, 895453, 895513, 895520, 895736, 895839, 895867, 895873, 895886,
895999, 896100, 896306, 896310, 896454, 896547, 896721, 896724, 896735, 896757, 896760, 896948, 897115, 897165, 897167, 897247, 897334, 897335, 897351, 897358, 897419, 897439, 897457, 897537, 897634,
897669, 897833, 897920, 898355, 898699, 898750, 899140, 899203, 899295, 899542, 899663, 899689, 899705, 899744, 899782, 899808, 900035, 900118, 900387, 900434, 900464, 900473, 900542, 900701, 900811,
901203, 901208, 901220, 901241, 901922, 901967, 902103, 902223, 902224, 902574, 902591, 902782, 902826, 902937, 903004, 903064, 903082, 903963, 904095, 904144, 904224, 904725, 905056, 905065, 905301,
905531, 905663, 905724, 905733, 906015, 906101, 906155, 906179, 906268, 906318, 906345, 906425, 906481, 906507, 906617, 906648, 906697, 906699, 907155, 907160, 907180, 907276, 907367, 907505, 907632,
907673, 907782, 908422, 908477, 908653, 908965, 909112, 909249, 909279, 909351, 909435, 909468, 909573, 909830, 910174, 910228, 910388, 910790, 910883, 910982, 911052, 911072, 911216, 911526, 911743,
912043, 912062, 912583, 912807, 912837, 913003, 913240, 913407, 913410, 913424, 913460, 913534, 913598, 913606, 913634, 913642, 913849, 913909, 914217, 914269, 914555, 914789, 914860, 914863, 914878,
914882, 914986, 915038, 915059, 915082, 915117, 915119, 915144, 915188, 915237, 915326, 915612, 915742, 915793, 915861, 915870, 915897, 916017, 916127, 916250, 916277, 916294, 916526, 916553, 916555,
916613, 916639, 916775, 916896, 917136, 917192, 917207, 917410, 917590, 917640, 917732, 917747, 917892, 917939, 918031, 918140, 918311, 918394, 918607, 918672, 918819, 918995, 919020, 919050, 919111,
919222, 919223, 919374, 919422, 919615, 919679, 919726, 919738, 920029, 920067, 920285, 920365, 920395, 920406, 920522, 920600, 920737, 920833, 921121, 921165, 921263, 921362, 921363, 921381, 921398,
921494, 921495, 921530, 921545, 921606, 921674, 921679, 921747, 921752, 921807, 921816, 921847, 921905, 922049, 922161, 922237, 922318, 922355, 922408, 922568, 922573, 922577, 922640, 922673, 922723,
922942, 922958, 923024, 923114, 923147, 923193, 923317, 923365, 923366, 923403, 923482, 923506, 923557, 923596, 923615, 923687, 923688, 923726, 923753, 923779, 923881, 923946, 924047, 924071, 924153,
924260, 924340, 924459, 924478, 924499, 924530, 924531, 924663, 924683, 924708, 924726, 924847, 924910, 924952, 925007, 925019, 925053, 925128, 925133, 925197, 925309, 925310, 925338, 925745, 925746,
925780, 925912, 925932, 925980, 926011, 926073, 926115, 926155, 926279, 926293, 926455, 926546, 926547, 926609, 926612, 926656, 926663, 926675, 926972, 927077, 927082, 927086, 927147, 927157, 927173,
927187, 927380, 927413, 927491, 927517, 927520, 927538, 927622, 927697, 927748, 927953, 928122, 928248, 928275, 928292, 928336, 928358, 928366, 928432, 928820, 928862, 928875, 928910, 929099, 929111,
929143, 929144, 929279, 929301, 929328, 929506, 929564, 929682, 929772, 929883, 929884, 929889, 929976, 929977, 930004, 930029, 930118, 930119, 930147, 930148, 930194, 930322, 930323, 930328, 930329,
930355, 930445, 930465, 930482, 930544, 930547, 930548, 930560, 930659, 930710, 930742, 930743, 930764, 930924, 930960, 930961, 931006, 931052, 931308, 931351, 931375, 931392, 931419, 931525, 931606,
931794, 931939, 931973, 932028, 932036, 932140, 932181, 932206, 932280, 932325, 932329, 932406, 932428, 932464, 932524, 932548, 932568, 932711, 932896, 932913, 932927, 932931, 932998, 933133, 933167,
933228, 933308, 933450, 933615, 933791, 933819, 933852, 933857, 933914, 934018, 934168, 934220, 934306, 934346, 934422, 934429, 934482, 934676, 934699, 934878, 934902, 934913, 935058, 935096, 935117,
935150, 935176, 935495, 935507, 935521, 935730, 935759, 935868, 935920, 935977, 935986, 935988, 936004, 936255, 936256, 936294, 936456, 936457, 936481, 936489, 936491, 936492, 936568, 936569, 936637,
936786, 936828, 936864, 936985, 936987, 936995, 937021, 937102, 937176, 937299, 937568, 937611, 937652, 937683, 937723, 937728, 937729, 937750, 937789, 937932, 937948, 938119, 938193, 938385, 938486,
938515, 938644, 938705, 938731, 938899, 938978, 938990, 939073, 939090, 939103, 939120, 939176, 939178, 939182, 939229, 939340, 939440, 939441, 939543, 939605, 939666, 939752, 939849, 939883, 939973,
940009, 940076, 940079, 940242, 940275, 940289, 940290, 940325, 940337, 940479, 940511, 940570, 940598, 940771, 940830, 940980, 941021, 941065, 941071, 941112, 941190, 941198, 941199, 941200, 941230,
941313, 941395, 941400, 941401, 941404, 941405, 941410, 941522, 941719, 941792, 941802, 941839, 942130, 942249, 942372, 942407, 942410, 942472, 942500, 942558, 942583, 942697, 942704, 942728, 942741,
942788, 942815, 942841, 942848, 942910, 942928, 942929, 942962, 943213, 943245, 943255, 943349, 943526, 943587, 943609, 943625, 943647, 943829, 943830, 943869, 943990, 943991, 944003, 944052, 944075,
944077, 944125, 944302, 944321, 944383, 944393, 944439, 944491, 944508, 944516, 944521, 944532, 944690, 944722, 944744, 944802, 944847, 944964, 944975, 945048, 945082, 945138, 945158, 945188, 945285,
945414, 945458, 945574, 945614, 945679, 945854, 946041, 946100, 946141, 946241, 946256, 946418, 946420, 946451, 946475, 946655, 946686, 946710, 946753, 946828, 946858, 946921, 947150, 947151, 947152,
947181, 947195, 947205, 947213, 947222, 947452, 947478, 947484, 947562, 947574, 947595, 947602, 947722, 947731, 947748, 947825, 947828, 947918, 948014, 948071, 948084, 948148, 948327, 948332, 948388,
948432, 948509, 948527, 948601, 948643, 948708, 948785, 948820, 948844, 948877, 948992, 949010, 949031, 949034, 949143, 949163, 949189, 949357, 949384, 949403, 949422, 949560, 949594, 949628, 949655,
949712, 949917, 949921, 949996, 949999, 950217, 950384, 950397, 950414, 950492, 950504, 950547, 950687, 950810, 950858, 950859, 950964, 950989, 950998, 951102, 951308, 951357, 951404, 951409, 951415,
951424, 951425, 951503, 951637, 951661, 951675, 951681, 951745, 951746, 951925, 952009, 952063, 952076, 952082, 952086, 952099, 952131, 952200, 952201, 952205, 952293, 952352, 952368, 952385, 952388,
952450, 952507, 952513, 952590, 952629, 952635, 952638

Regulon: 929308 targets
